UMP biosynthesis via salvage pathway in Saccharopolyspora dendranthemae

Class: Pyrimidine metabolism. Proteins placed by automatic annotation (unreviewed entries).

Sub-pathway: UMP from uracil
Step 1 of 1: uracil phosphoribosyltransferase (EC 2.4.2.9). Genes: upp (FHU35_16146, A0A561U0J3)
  UMP + diphosphate = 5-phospho-alpha-D-ribose 1-diphosphate + uracil [RHEA:13017]
